Sulfur metabolism - Daktulosphaira vitifoliae (grape phylloxera)
KEGG pathway dvt00920
Organism: Daktulosphaira vitifoliae (grape phylloxera) (Eukaryotes > Animals > Insects > other Insecta)
Projected from a reference pathway through KEGG orthologs, so not all of it need apply to this organism.
Class: Metabolism > Energy metabolism

Sulfur is an essential element for life and the metabolism of organic sulfur compounds plays an important role in the global sulfur cycle. Sulfur occurs in various oxidation states ranging from +6 in sulfate to -2 in sulfide (H2S). Sulfate reduction can occur in both an energy consuming assimilatory pathway and an energy producing dissimilatory pathway. The assimilatory pathway, which is found in a wide range of organisms, produces reduced sulfur compounds for the biosynthesis of S-containing amino acids and does not lead to direct excretion of sulfide. In the dissimilatory pathway, which is restricted to obligatory anaerobic bacterial and archaeal lineages, sulfate (or sulfur) is the terminal electron acceptor of the respiratory chain producing large quantities of inorganic sulfide. Both pathways start from the activation of sulfate by reaction with ATP to form adenylyl sulfate (APS). In the assimilatory pathway APS is converted to 3'-phosphoadenylyl sulfate (PAPS) and then reduced to sulfite, and sulfite is further reduced to sulfide by the assimilatory sulfite reductase. In the dissimilatory pathway APS is directly reduced to sulfite, and sulfite is further reduced to sulfide by the dissimilatory sulfite reductase. The capacity for oxidation of sulfur is quite widespread among bacteria and archaea, comprising phototrophs and chemolithoautotrophs. The SOX (sulfur-oxidation) system is a well-known sulfur oxidation pathway and is found in both photosynthetic and non-photosynthetic sulfur-oxidizing bacteria. Green sulfur bacteria and purple sulfur bacteria carry out anoxygenic photosynthesis with reduced sulfur compounds such as sulfide and elemental sulfur, as well as thiosulfate (in some species with the SOX system), as the electron donor for photoautotrophic growth. In some chemolithoautotrophic sulfur oxidizers (such as Thiobacillus denitrificans), it has been suggested that dissimilatory sulfur reduction enzymes operate in the reverse direction, forming a sulfur oxidation pathway from sulfite to APS and then to sulfate.

Reactions:
* Sulfate <=> Adenylyl sulfate. ATP + Sulfate <=> Diphosphate + Adenylyl sulfate (R00529, EC 2.7.7.4). Catalysed by 3'-phosphoadenosine 5'-phosphosulfate synthase: Papss (126905509).
* Adenylyl sulfate => 3'-Phosphoadenylyl sulfate. ATP + Adenylyl sulfate <=> ADP + 3'-Phosphoadenylyl sulfate (R00509, EC 2.7.1.25). Catalysed by 3'-phosphoadenosine 5'-phosphosulfate synthase: Papss.
* 3'-Phosphoadenylyl sulfate => Adenylyl sulfate. 3'-Phosphoadenylyl sulfate + H2O <=> Adenylyl sulfate + Orthophosphate (R00508, EC 3.1.3.7). Catalysed by 3'(2'), 5'-bisphosphate nucleotidase: 126899421; Golgi-resident PAP phosphatase: 126899576.
* Hydrogen sulfide => S-Sulfanylglutathione. Hydrogen sulfide + Glutathione + Quinone <=> S-Sulfanylglutathione + Hydroquinone (R11929, EC 1.8.5.8). Catalysed by eukaryotic sulfide quinone oxidoreductase: Sqor (126907630).
* S-Sulfanylglutathione => Sulfite. S-Sulfanylglutathione + Oxygen + H2O <=> Glutathione + Sulfite (R08678, EC 1.13.11.18). Catalysed by sulfur dioxygenase: 126904145.
* Methanethiol => Hydrogen sulfide. Methanethiol + Oxygen + H2O <=> Hydrogen sulfide + Formaldehyde + Hydrogen peroxide (R01851, EC 1.8.3.4). Catalysed by methanethiol oxidase: 126908346.
